NADPH repair (eukaryotes)

Organism: Brachypodium distachyon
Source: BrachypodiumCyc table of 20230103 (computationally predicted pathway/genome database)

Steps:
1. NADPH + H2O => (S)-NADPHX (RXN-20457; spontaneous)
   follows step 2
2. ATP + (S)-NADPHX => NADPH + ADP + phosphate + H+ (EC 4.2.1.93; RXN-13139)
   enzyme: ATP-dependent NADPH-hydrate dehydratase, encoded by Bradi4g20537
   follows step 4
3. NADPH + H2O => (R)-NADPHX (RXN-20456; spontaneous)
4. (R)-NADPHX => (S)-NADPHX (EC 5.1.99.6; RXN-13142)
   enzyme: NADPHX epimerase, encoded by Bradi3g23340

Genes (2): Bradi4g20537, Bradi3g23340

Identifier: PWY-8137
Pathway class: Generation of Precursor Metabolites and Energy
Expected taxonomic range: Eukaryota
References: PMID 21994945

Summary (from the reference record of this pathway):
NADPHX is a hydrated form of NADPH, where the hydroxyl group is attached at position 6 of the nicotinamide moiety. NAD(P)H spontaneously hydrates to both the (6S)- and (6R)- isomers. NADHX and NADPHX are inhibitors of several dehydrogenases [PMID 9851831] and it is thus important to eliminate them. This is achieved in eukaryotes by the combined action of two enzymes: EC 4.2.1.93, converts (S)-NADPHX back to NADPH at the expense of ATP. Since both (S)-NADPHX and (R)-NADPHX are formed, but the dehydratase can only dehydrate the S-form, a second enzyme, EC 5.1.99.6, epimerizes the R form to a 60:40 ratio of S/R forms [PMID 21994945]. In prokaryotes the two activities are catalyzed by a single bifunctional enzyme. The dehydratase activity of the prokaryotic enzyme is ADP-dependent, unlike the ATP-dependent eukaryotic enzyme [PMID 21994945] (see NADPH repair (prokaryotes)).
